MapMan bin: RNA biosynthesis > transcriptional regulation > transcription factor (S1Fa)
Species: Chlamydomonas reinhardtii
Database: MapMan bin assignment (PLAZA 5.0)
Identifier: 15.5.31
Parent bin: RNA biosynthesis > transcriptional regulation

Genes assigned to this bin (1):
- CHLRE_09g386753v5 (uncharacterized protein)
